Gastric cancer - Sarcophilus harrisii (Tasmanian devil)
KEGG pathway shr05226
Organism: Sarcophilus harrisii (Tasmanian devil) (Eukaryotes > Animals > Mammals > other Metatheria)
Derived from the reference map by orthology, which does not show that the pathway is active here.
Class: Human Diseases > Cancer: specific types

## Interactions and regulation (reference wiring, genes placed by orthology)
  CDX2 induces expression of MUC2, CDH17, REG4 and 100917353 [ABCB1]/100932550 [ABCB1].
  CDX2 represses expression of SHH.
  WNT1 group (WNT1, WNT2, WNT2B, WNT3A, WNT3, WNT4, WNT5A, WNT5B, WNT6, WNT7B, WNT7A, WNT8A, WNT8B, WNT9A, WNT9B, WNT10A, WNT10B, WNT11, WNT16) activates the complex of LRP5/LRP6 + FZD1 group (FZD1, FZD7, FZD2, FZD3, FZD4, FZD5, FZD8, FZD6, FZD10).
  FZD1 group activates DVL2/DVL3/DVL1.
  DVL2/DVL3/DVL1 binds 105749059 [FRAT1]/100930993 [FRAT2].
  DVL2/DVL3/DVL1 inhibits GSK3B.
  The complex of AXIN1/AXIN2 + APC/APC2 + GSK3B inhibits the complex of CSNK1A1 group (CSNK1A1, 100919354 [CSNK1A], 100924173 [CSNK1A], 105751130 [CSNK1A]) + CTNNB1 by phosphorylation.
  CTNNB1 activates TCF7 group (TCF7, TCF7L1, TCF7L2, LEF1).
  TCF7 group induces expression of MYC and CCND1.
  Retinoate/9-cis-Retinoic acid activates the complex of RARB + RXRA/RXRB/RXRG (this link is lost in the disease state).
  TP53 has lost its interaction with CDKN1A, GADD45B/GADD45G/GADD45A, BAK1, DDB2 and POLK.
  EGF activates the complex of ERBB2 + EGFR.
  The complex of ERBB2 + EGFR activates SHC1 group (SHC1, SHC2, SHC3, SHC4) and PIK3CB group (PIK3CB, PIK3CA, PIK3CD, PIK3R1, PIK3R2, PIK3R3).
  SHC1 group activates GRB2.
  GRB2 activates SOS1/SOS2.
  SOS1/SOS2 activates HRAS group (HRAS, KRAS, NRAS, 100929168 [HRAS], 100927252 [KRAS], 100929426 [KRAS]).
  HRAS group activates ARAF/BRAF/RAF1.
  ARAF/BRAF/RAF1 activates MAP2K1/MAP2K2 by phosphorylation.
  MAP2K1/MAP2K2 activates MAPK1/MAPK3 by phosphorylation.
  PIK3CB group activates Phosphatidylinositol-3,4,5-trisphosphate.
  Phosphatidylinositol-3,4,5-trisphosphate activates AKT3/AKT1/AKT2.
  AKT3/AKT1/AKT2 indirectly activates MTOR.
  AKT3/AKT1/AKT2 inhibits TP53 by phosphorylation.
  TP53 inhibits BCL2.
  MTOR activates RPS6KB1/RPS6KB2.
  TERT activates DNA.
  TGFB1/TGFB2/TGFB3 activates the complex of TGFBR1 + TGFBR2.
  The complex of TGFBR1 + TGFBR2 has lost its interaction with SMAD2/SMAD3.
  SMAD2/SMAD3 binds SMAD4.
  SMAD2/SMAD3 induces expression of CDKN1A (this link is lost in the disease state).
  CDKN1B inhibits the complex of CCNE1/CCNE2 + CDK2 (this link is lost in the disease state).
  The complex of CCNE1/CCNE2 + CDK2 phosphorylates RB1.
  RB1 dissociates from E2F1/E2F2/E2F3.
  CDH1 binds CTNNA3/CTNNA2/100930828 [CTNNA] and JUP.
  CDH1 binds CTNNB1 (missing interaction).
  HGF activates MET.
  MET activates GRB2 and GAB1.
  GAB1 activates PIK3CB group.
  AKT3/AKT1/AKT2 inhibits GSK3B.
  FGF1 group (FGF1, FGF2, FGF22, FGF9, FGF4, FGF3, FGF18, FGF20, FGF8, FGF7, FGF5, FGF17, FGF6, FGF16, FGF10, FGF19, FGF21, FGF23) activates FGFR2.
  FGFR2 activates GRB2 and GAB1.
  TERT activates DNA.
  TP53 induces expression of CDKN1A, GADD45B/GADD45G/GADD45A, BAK1, DDB2 and POLK (this link is lost in the disease state).

## Genes
  CDX2 (100926556): homeobox protein CDX-2 [K22234]
  MUC2 (100929436): mucin-2 [K10955]
  CDH17 (100926276): cadherin-17 [K06811]
  REG4 (100913794): regenerating islet-derived protein 4 [K22244]
  100917353: LOW QUALITY PROTEIN: ATP-dependent translocase ABCB1 [K05658; EC 7.6.2.2]
  100932550: LOW QUALITY PROTEIN: ATP-dependent translocase ABCB1 [K05658; EC 7.6.2.2]
  SHH (100925029): sonic hedgehog protein [K11988]
  TP53 (100922473): cellular tumor antigen p53 isoform X1 [K04451]
  CDKN1A (100926666): cyclin-dependent kinase inhibitor 1 [K06625]
  GADD45B (100920439): growth arrest and DNA damage-inducible protein GADD45 beta [K04402]
  GADD45G (100926902): growth arrest and DNA damage-inducible protein GADD45 gamma [K04402]
  GADD45A (116423727): growth arrest and DNA damage-inducible protein GADD45 alpha [K04402]
  BAK1 (100916731): bcl-2 homologous antagonist/killer isoform X2 [K14021]
  DDB2 (100916232): DNA damage-binding protein 2 [K10140]
  POLK (100923657): DNA polymerase kappa isoform X1 [K03511; EC 2.7.7.7]
  RARB (100928834): retinoic acid receptor beta isoform X1 [K08528]
  RXRA (100926708): retinoic acid receptor RXR-alpha isoform X3 [K08524]
  RXRB (100914649): retinoic acid receptor RXR-beta isoform X2 [K08525]
  RXRG (100932014): retinoic acid receptor RXR-gamma isoform X1 [K08526]
  WNT1 (100928059): proto-oncogene Wnt-1 [K03209]
  WNT2 (100918306): protein Wnt-2 isoform X3 [K00182]
  WNT2B (100918389): protein Wnt-2b [K00182]
  WNT3A (100914628): protein Wnt-3a [K00312]
  WNT3 (100935307): proto-oncogene Wnt-3 [K00312]
  WNT4 (100925510): protein Wnt-4 isoform X1 [K00408]
  WNT5A (100917926): protein Wnt-5a [K00444]
  WNT5B (100924415): protein Wnt-5b [K00444]
  WNT6 (100933826): protein Wnt-6 [K00445]
  WNT7B (100925362): protein Wnt-7b [K00572]
  WNT7A (100931119): protein Wnt-7a [K00572]
  WNT8A (100923381): protein Wnt-8a [K00714]
  WNT8B (100934290): protein Wnt-8b [K00714]
  WNT9A (100914365): protein Wnt-9a [K01064]
  WNT9B (100919162): LOW QUALITY PROTEIN: protein Wnt-9b [K01064]
  WNT10A (100917765): protein Wnt-10a [K01357]
  WNT10B (100932979): protein Wnt-10b isoform X2 [K01357]
  WNT11 (100913767): protein Wnt-11 [K01384]
  WNT16 (100921973): protein Wnt-16 [K01558]
  FZD1 (100921540): frizzled-1 [K02432]
  FZD7 (100923425): frizzled-7 [K02432]
  FZD2 (100932536): frizzled-2 [K02235]
  FZD3 (100919821): frizzled-3 isoform X1 [K02329]
  FZD4 (100919498): frizzled-4 [K02354]
  FZD5 (100916636): frizzled-5 [K02375]
  FZD8 (111721152): frizzled-8 [K02375]
  FZD6 (100919476): frizzled-6 isoform X1 [K02376]
  FZD10 (100914963): frizzled-10 [K02842]
  LRP5 (100916936): low-density lipoprotein receptor-related protein 5 [K03068]
  LRP6 (100930633): low-density lipoprotein receptor-related protein 6 [K03068]
  DVL2 (100931932): segment polarity protein dishevelled homolog DVL-2 [K02353]
  DVL3 (100932119): segment polarity protein dishevelled homolog DVL-3 [K02353]
  DVL1 (100932600): segment polarity protein dishevelled homolog DVL-1 [K02353]
  105749059: proto-oncogene FRAT1 [K03069]
  100930993: GSK-3-binding protein FRAT2 [K03096]
  GSK3B (100920192): glycogen synthase kinase-3 beta isoform X1 [K03083; EC 2.7.11.26]
  AXIN1 (100923576): axin-1 isoform X1 [K02157]
  AXIN2 (100933740): axin-2 isoform X1 [K04385]
  APC (100915224): adenomatous polyposis coli protein isoform X1 [K02085]
  APC2 (100925931): adenomatous polyposis coli protein 2 isoform X1 [K02085]
  CTNNB1 (100930636): catenin beta-1 isoform X1 [K02105]
  CSNK1A1 (100915381): casein kinase I isoform X1 [K08957; EC 2.7.11.1]
  100919354: casein kinase I-like [K08957; EC 2.7.11.1]
  100924173: casein kinase I-like [K08957; EC 2.7.11.1]
  105751130: LOW QUALITY PROTEIN: casein kinase I [K08957; EC 2.7.11.1]
  TCF7 (100930141): transcription factor 7 isoform X1 [K02620]
  TCF7L1 (100922609): transcription factor 7-like 1 [K04490]
  TCF7L2 (100922675): transcription factor 7-like 2 isoform X11 [K04491]
  LEF1 (100934638): lymphoid enhancer-binding factor 1 isoform X1 [K04492]
  MYC (100921308): myc proto-oncogene protein [K04377]
  CCND1 (100917462): G1/S-specific cyclin-D1 [K04503]
  TERT (100914433): telomerase reverse transcriptase [K11126; EC 2.7.7.49]
  EGF (100933169): pro-epidermal growth factor isoform X1 [K04357]
  EGFR (100914017): epidermal growth factor receptor isoform X1 [K04361; EC 2.7.10.1]
  ERBB2 (100914727): receptor tyrosine-protein kinase erbB-2 isoform X1 [K05083; EC 2.7.10.1]
  SHC1 (100926921): SHC-transforming protein 1 isoform X4 [K06279]
  SHC2 (100917745): SHC-transforming protein 2 isoform X1 [K17447]
  SHC3 (100914800): SHC-transforming protein 3 isoform X1 [K17448]
  SHC4 (100927458): SHC-transforming protein 4 isoform X1 [K17449]
  GRB2 (100928380): growth factor receptor-bound protein 2 [K04364]
  SOS1 (100931009): son of sevenless homolog 1 isoform X2 [K03099]
  SOS2 (100932999): son of sevenless homolog 2 isoform X1 [K03099]
  100929168: ras-like protein [K02833]
  HRAS (116419913): GTPase HRas [K02833]
  KRAS (100915526): GTPase KRas isoform X1 [K07827]
  100927252: ras-related protein Rab-26-like [K07827]
  100929426: ras protein let-60-like [K07827]
  NRAS (100928986): GTPase NRas [K07828]
  ARAF (100913901): serine/threonine-protein kinase A-Raf [K08845; EC 2.7.11.1]
  BRAF (100934801): serine/threonine-protein kinase B-raf isoform X1 [K04365; EC 2.7.11.1]
  RAF1 (100935202): RAF proto-oncogene serine/threonine-protein kinase isoform X2 [K04366; EC 2.7.11.1]
  MAP2K1 (100921899): dual specificity mitogen-activated protein kinase kinase 1 isoform X1 [K04368; EC 2.7.12.2]
  MAP2K2 (100917396): dual specificity mitogen-activated protein kinase kinase 2 isoform X1 [K04369; EC 2.7.12.2]
  MAPK1 (100913231): mitogen-activated protein kinase 1 isoform X1 [K04371; EC 2.7.11.24]
  MAPK3 (100934330): mitogen-activated protein kinase 3 [K04371; EC 2.7.11.24]
  PIK3CB (100929811): phosphatidylinositol 4,5-bisphosphate 3-kinase catalytic subunit beta isoform [K00922; EC 2.7.1.153]
  PIK3CA (100932099): phosphatidylinositol 4,5-bisphosphate 3-kinase catalytic subunit alpha isoform [K00922; EC 2.7.1.153]
  PIK3CD (105749979): phosphatidylinositol 4,5-bisphosphate 3-kinase catalytic subunit delta isoform [K00922; EC 2.7.1.153]
  PIK3R1 (100924976): phosphatidylinositol 3-kinase regulatory subunit alpha isoform X2 [K02649]
  PIK3R2 (100926892): phosphatidylinositol 3-kinase regulatory subunit beta [K02649]
  PIK3R3 (100935230): phosphatidylinositol 3-kinase regulatory subunit gamma isoform X1 [K02649]
  AKT3 (100913262): RAC-gamma serine/threonine-protein kinase [K04456; EC 2.7.11.1]
  AKT1 (100917987): RAC-alpha serine/threonine-protein kinase [K04456; EC 2.7.11.1]
  AKT2 (100925440): RAC-beta serine/threonine-protein kinase [K04456; EC 2.7.11.1]
  MTOR (100931480): serine/threonine-protein kinase mTOR isoform X1 [K07203; EC 2.7.11.1]
  RPS6KB1 (100930707): ribosomal protein S6 kinase beta-1 isoform X2 [K04688; EC 2.7.11.1]
  RPS6KB2 (100935081): ribosomal protein S6 kinase beta-2 isoform X1 [K04688; EC 2.7.11.1]
  BCL2 (100934666): apoptosis regulator Bcl-2 [K02161]
  MLH1 (100931562): DNA mismatch repair protein Mlh1 [K08734]
  CDKN1B (100928055): cyclin-dependent kinase inhibitor 1B isoform X1 [K06624]
  CDK2 (100925631): cyclin-dependent kinase 2 isoform X4 [K02206; EC 2.7.11.22]
  CCNE1 (100920942): G1/S-specific cyclin-E1 [K06626]
  CCNE2 (100924454): G1/S-specific cyclin-E2 isoform X1 [K06626]
  RB1 (100914196): retinoblastoma-associated protein [K06618]
  E2F1 (116421696): transcription factor E2F1 isoform X1 [K17454]
  E2F2 (100921594): transcription factor E2F2 [K09389]
  E2F3 (100934669): transcription factor E2F3 isoform X1 [K06620]
  TGFB1 (100932607): LOW QUALITY PROTEIN: transforming growth factor beta-1 proprotein [K13375]
  TGFB2 (100914910): transforming growth factor beta-2 proprotein [K13376]
  TGFB3 (100929617): transforming growth factor beta-3 proprotein [K13377]
  TGFBR1 (100913844): TGF-beta receptor type-1 isoform X1 [K04674; EC 2.7.11.30]
  TGFBR2 (100913352): TGF-beta receptor type-2 [K04388; EC 2.7.11.30]
  SMAD2 (100914956): mothers against decapentaplegic homolog 2 isoform X1 [K04500]
  SMAD3 (100923201): mothers against decapentaplegic homolog 3 [K23605]
  SMAD4 (100923569): mothers against decapentaplegic homolog 4 [K04501]
  CDH1 (100920258): cadherin-1 [K05689]
  CTNNA3 (100921282): catenin alpha-3 isoform X1 [K05691]
  CTNNA2 (100925228): catenin alpha-2 isoform X1 [K05691]
  100930828: catenin alpha-1 [K05691]
  JUP (100923958): junction plakoglobin [K10056]
  HGF (100915696): hepatocyte growth factor isoform X1 [K05460]
  MET (100917007): hepatocyte growth factor receptor [K05099; EC 2.7.10.1]
  FGF1 (100929695): fibroblast growth factor 1 isoform X1 [K18496]
  FGF2 (100934542): fibroblast growth factor 2 [K18497]
  FGF22 (100915656): fibroblast growth factor 22 [K04358]
  FGF9 (100920456): fibroblast growth factor 9 [K04358]
  FGF4 (100921812): fibroblast growth factor 4 [K04358]
  FGF3 (100922075): fibroblast growth factor 3 [K04358]
  FGF18 (100923118): fibroblast growth factor 18 [K04358]
  FGF20 (100925286): fibroblast growth factor 20 [K04358]
  FGF8 (100925381): fibroblast growth factor 8 isoform X3 [K04358]
  FGF7 (100925383): fibroblast growth factor 7 [K04358]
  FGF5 (100928224): fibroblast growth factor 5 [K04358]
  FGF17 (100932059): fibroblast growth factor 17 [K04358]
  FGF6 (100934722): fibroblast growth factor 6 [K04358]
  FGF16 (100934743): fibroblast growth factor 16 [K04358]
  FGF10 (116423189): fibroblast growth factor 10 [K04358]
  FGF19 (100916676): fibroblast growth factor 19 [K22603]
  FGF21 (100931317): fibroblast growth factor 21 [K22429]
  FGF23 (100914586): fibroblast growth factor 23 [K22428]
  FGFR2 (100932215): fibroblast growth factor receptor 2 isoform X4 [K05093; EC 2.7.10.1]
  GAB1 (100925463): GRB2-associated-binding protein 1 isoform X1 [K09593]
